One subsystem of AGORA2 Flavonifractor plautii ERR2221213, a genome-scale metabolic model of Flavonifractor plautii ERR2221213, version 2.01: 27 reactions and 33 genes.

1. (R)-2,3-Dihydroxy-3-methylpentanoate:NADP+ oxidoreductase, EC 1.1.1.86
   (R)-2,3-Dihydroxy-3-methylpentanoate + NADP+ ⇌ (R)-3-Hydroxy-3-methyl-2-oxopentanoate + H+ + NADPH  (cytosol)
   Genes: ERR2221213.contigs.RAST.CDS.1245

2. (S)-2-Aceto-2-hydroxybutanoate isomerase, EC 1.1.1.86, 5.4.99.3
   (S)-2-Aceto-2-hydroxybutanoate ⇌ (R)-3-Hydroxy-3-methyl-2-oxopentanoate  (cytosol)
   Genes: ERR2221213.contigs.RAST.CDS.1245

3. acyl-CoA dehydrogenase (Isobutiryl-CoA), EC 1.3.8.1
   2 isobutyryl-CoA(4-) + O2 → 2 2-Methylprop-2-enoyl-CoA + 2 H2O  (cytosol)
   Genes: ERR2221213.contigs.RAST.CDS.238 or ERR2221213.contigs.RAST.CDS.2999 or ERR2221213.contigs.RAST.CDS.454

4. dihydroxy-acid dehydratase (2,3-dihydroxy-3-methylbutanoate), EC 4.2.1.9
   (R)-2,3-Dihydroxy-3-methylbutanoate → 3-methyl-2-oxobutanoate + H2O  (cytosol)
   Genes: ERR2221213.contigs.RAST.CDS.3637 or ERR2221213.contigs.RAST.CDS.2660 or ERR2221213.contigs.RAST.CDS.2186

5. 3-methyl-2-oxobutanoate synthase, EC 2.3.3.13, 4.1.3.12
   3-Carboxy-3-hydroxy-4-methylpentanoate + CoA + H+ ⇌ 3-methyl-2-oxobutanoate + Acetyl-CoA + H2O  (cytosol)
   Genes: ERR2221213.contigs.RAST.CDS.880

6. Valine Transaminase, EC 2.6.1.42, 2.6.1.6
   2-Oxoglutarate + L-valine ⇌ 3-methyl-2-oxobutanoate + L-glutamate  (cytosol)
   Genes: ERR2221213.contigs.RAST.CDS.3408

7. Isoleucine Transaminase, EC 2.6.1.42
   2-Oxoglutarate + L-isoleucine ⇌ 3-methyl-2-oxopentanoate + L-glutamate  (cytosol)
   Genes: ERR2221213.contigs.RAST.CDS.3408

8. 2-oxoisovalerate dehydrogenase (acylating; 3-methyl-2-oxopentanoate), EC 1.2.1.25
   3-methyl-2-oxopentanoate + CoA + NAD+ → 2-methylbutanoyl-CoA(4-) + CO2 + NADH  (cytosol)

9. (S)-2-methylbutanoyl-CoA:oxygen 2,3-oxidoreductase, EC 1.3.8.1
   2 2-methylbutanoyl-CoA(4-) + O2 → 2 2-methylcrotonoyl-CoA(4-) + 2 H2O  (cytosol)
   Genes: ERR2221213.contigs.RAST.CDS.454 or ERR2221213.contigs.RAST.CDS.2999 or ERR2221213.contigs.RAST.CDS.238

10. Leucine Transaminase, EC 2.6.1.42, 2.6.1.6, 2.6.1.67
   2-Oxoglutarate + L-leucine ⇌ 4-methyl-2-oxopentanoate + L-glutamate  (cytosol)
   Genes: ERR2221213.contigs.RAST.CDS.3408

11. 2-oxoisovalerate dehydrogenase (acylating; 4-methyl-2-oxopentaoate), EC 1.2.1.25
   4-methyl-2-oxopentanoate + CoA + NAD+ ⇌ CO2 + Isovaleryl-CoA + NADH  (cytosol)

12. Dihydroxy-acid dehydratase (2,3-dihydroxy-3-methylpentanoate), EC 4.2.1.9
   (R)-2,3-Dihydroxy-3-methylpentanoate → 3-methyl-2-oxopentanoate + H2O  (cytosol)
   Genes: ERR2221213.contigs.RAST.CDS.3637 or ERR2221213.contigs.RAST.CDS.2186 or ERR2221213.contigs.RAST.CDS.2660

13. 3 hydroxyisobutyrate dehydrogenase, EC 1.1.1.31
   3-hydroxy-2-methylpropanoate + NAD+ → 2-methyl-3-oxopropanoate + H+ + NADH  (cytosol)
   Genes: ERR2221213.contigs.RAST.CDS.2469 or ERR2221213.contigs.RAST.CDS.237 or ERR2221213.contigs.RAST.CDS.498

14. 3-isopropylmalate dehydrogenase (EC 1.1.1.85)
   3-Carboxy-2-hydroxy-4-methylpentanoate + NAD+ ⇌ 3-Carboxy-4-methyl-2-oxopentanoate + H+ + NADH  (cytosol)
   Genes: ERR2221213.contigs.RAST.CDS.1874 or ERR2221213.contigs.RAST.CDS.1923

15. 3-isopropylmalate dehydratase, EC 4.2.1.33
   3-Carboxy-2-hydroxy-4-methylpentanoate ⇌ 2-Isopropylmaleate + H2O  (cytosol)
   Genes: ERR2221213.contigs.RAST.CDS.1873 or ERR2221213.contigs.RAST.CDS.1872 or (ERR2221213.contigs.RAST.CDS.1872 and ERR2221213.contigs.RAST.CDS.1873)

16. 2-isopropylmalate hydratase, EC 4.2.1.33
   2-Isopropylmaleate + H2O ⇌ 3-Carboxy-3-hydroxy-4-methylpentanoate  (cytosol)
   Genes: ERR2221213.contigs.RAST.CDS.1873 or ERR2221213.contigs.RAST.CDS.1872 or (ERR2221213.contigs.RAST.CDS.1872 and ERR2221213.contigs.RAST.CDS.1873)

17. ketol-acid reductoisomerase (2,3-dihydroxy-3-methylbutanoate), EC 1.1.1.86
   (R)-2,3-Dihydroxy-3-methylbutanoate + NADP+ ⇌ (S)-2-Acetolactate + H+ + NADPH  (cytosol)
   Genes: ERR2221213.contigs.RAST.CDS.1245

18. 2-Acetolactate pyruvate-lyase (carboxylating), EC 2.2.1.6
   (S)-2-Acetolactate + Thiamine diphosphate ⇌ Hydroxy ethyl Thiamin diphosphate + Pyruvate  (cytosol)
   Genes: ERR2221213.contigs.RAST.CDS.1241 and ERR2221213.contigs.RAST.CDS.1242

19. (S)-2-Aceto-2-hydroxybutanoate pyruvate-lyase (carboxylating), EC 2.2.1.6
   2-Oxobutanoate + Hydroxy ethyl Thiamin diphosphate ⇌ (S)-2-Aceto-2-hydroxybutanoate + Thiamine diphosphate  (cytosol)
   Genes: ERR2221213.contigs.RAST.CDS.1241 and ERR2221213.contigs.RAST.CDS.1242

20. pyruvatethiamin diphosphate acetaldehydetransferase, EC 2.2.1.6
   H+ + Pyruvate + Thiamine diphosphate → CO2 + Hydroxy ethyl Thiamin diphosphate  (cytosol)
   Genes: (ERR2221213.contigs.RAST.CDS.1241 and ERR2221213.contigs.RAST.CDS.1242) or (ERR2221213.contigs.RAST.CDS.670 and unknown gene)

21. Lipoamide synthase, EC 1.2.4.1
   S-Acetyldihydrolipoamide + Thiamine diphosphate → Hydroxy ethyl Thiamin diphosphate + lipoamide  (cytosol)
   Genes: ERR2221213.contigs.RAST.CDS.670 and unknown gene

22. (S)-2-Acetolactate isomerase, EC 5.4.99.3, 1.1.1.86
   (S)-2-Acetolactate ⇌ 2-Oxo-3-hydroxyisovalerate  (cytosol)
   Genes: ERR2221213.contigs.RAST.CDS.1245

23. ketol-acid reductoisomerase (2,3-dihydroxy-3-methylbutanoate), EC 1.1.1.86
   (R)-2,3-Dihydroxy-3-methylbutanoate + NADP+ ⇌ 2-Oxo-3-hydroxyisovalerate + H+ + NADPH  (cytosol)
   Genes: ERR2221213.contigs.RAST.CDS.1245

24. 2-Methylacetyl-CoA thiolase, EC 2.3.1.16
   2-methylacetoacetyl-CoA(4-) + CoA → Acetyl-CoA + Propanoyl-CoA  (cytosol)
   Genes: ERR2221213.contigs.RAST.CDS.2473 or ERR2221213.contigs.RAST.CDS.3545 or ERR2221213.contigs.RAST.CDS.1362 or ERR2221213.contigs.RAST.CDS.1309 or ERR2221213.contigs.RAST.CDS.504 or ERR2221213.contigs.RAST.CDS.680 or ERR2221213.contigs.RAST.CDS.4086

25. Methylmalonyl Coenzyme A Decarboxylase, EC 4.1.1.9
   H+ + (S)-methylmalonyl-CoA(5-) → CO2 + Propanoyl-CoA  (cytosol)
   Genes: ERR2221213.contigs.RAST.CDS.4066

26. methylmalonate-semialdehyde dehydrogenase (propanol), EC 1.2.1.27
   CoA + NAD+ + Propanal → H+ + NADH + Propanoyl-CoA  (cytosol)
   Genes: ERR2221213.contigs.RAST.CDS.2945

27. 3-oxoacid CoA-transferase (Succinyl-CoA: acetoacetate), EC 2.8.3.5
   Acetoacetate + Succinyl-CoA → Acetoacetyl-CoA + Succinate  (cytosol)
   Genes: (ERR2221213.contigs.RAST.CDS.1358 or ERR2221213.contigs.RAST.CDS.2472) or (ERR2221213.contigs.RAST.CDS.4084 and ERR2221213.contigs.RAST.CDS.4085) or ERR2221213.contigs.RAST.CDS.1359

Subsystem: Valine, leucine, and isoleucine metabolism